Malonyl-CoA biosynthesis in Ruegeria profundi

Class: Lipid metabolism. Proteins placed by automatic annotation (unreviewed entries).

Sub-pathway: malonyl-CoA from acetyl-CoA
Step 1 of 1: biotin carboxylase (EC 6.3.4.14). Genes: AVO44_12515 (A0A0X3TS20)
  N(6)-biotinyl-L-lysyl-[protein] + hydrogencarbonate + ATP = N(6)-carboxybiotinyl-L-lysyl-[protein] + ADP + phosphate + H(+) [RHEA:13501]
Step 1 of 1: acetyl-CoA carboxytransferase (EC 2.1.3.15). Genes: accA (AVO44_16645, A0A0X3TP59), accD (AVO44_04165, A0A0X3TZT2)
  N(6)-carboxybiotinyl-L-lysyl-[protein] + acetyl-CoA = N(6)-biotinyl-L-lysyl-[protein] + malonyl-CoA [RHEA:54728]
